Pyrimidine metabolism in Zymoseptoria brevis
Subsystem of Zymoseptoria_brevis_gca_000966595.ASM96659v1-M-810.5470989024957 (icakin/zt-temperature-prothioconazole), a genome-scale metabolic model of Zymoseptoria brevis. It holds 51 reactions and 18 genes.
The model file names no subsystems; reactions are grouped by the subsystem or pathway that their identifiers have in BiGG, VMH, KEGG or MetaCyc, so a group may be only a fragment of its pathway.

1. UMP:diphosphate phospho-D-ribosyltransferase (2.4.2.9)
   5-O-phosphonato-alpha-D-ribofuranosyl diphosphate(5-) + uracil => diphosphate(3-) + UMP(2-)  (cytosol)
   Genes: KJX99159
   KEGG R00966

2. Orotidine-5'-phosphate:diphosphate phospho-D-ribosyl-transferase (2.4.2.10)
   orotate + 5-O-phosphonato-alpha-D-ribofuranosyl diphosphate(5-) <=> orotidine 5'-phosphate(3-) + diphosphate(3-)  (cytosol)
   Genes: KJX95785
   KEGG R01870

3. orotidine-5'-phosphate carboxy-lyase (UMP-forming) (4.1.1.23)
   H+ + orotidine 5'-phosphate(3-) => CO2 + UMP(2-)  (cytosol)
   Genes: KJX95785
   KEGG R00965

4. dUTP:uridine 5'-phosphotransferase (2.7.1.48)
   dUTP(4-) + uridine <=> dUDP(3-) + H+ + UMP(2-)  (cytosol)
   Genes: KJY02518
   KEGG R02332

5. ATP:dUMP phosphotransferase (2.7.4.4|2.7.4.9)
   ATP(4-) + dUMP(2-) <=> ADP(3-) + dUDP(3-)  (cytosol)
   Genes: KJY02121
   KEGG R02098

6. ATP:UDP phosphotransferase (2.7.4.6)
   ATP(4-) + UDP(3-) <=> ADP(3-) + UTP(4-)  (cytosol)
   Genes: KJX95170
   KEGG R00156

7. ATP:CDP phosphotransferase (2.7.4.6)
   ATP(4-) + CDP(3-) <=> ADP(3-) + CTP(4-)  (cytosol)
   Genes: KJX95170
   KEGG R00570

8. ATP:dTDP phosphotransferase (2.7.4.6)
   ATP(4-) + dTDP(3-) <=> ADP(3-) + dTTP(4-)  (cytosol)
   Genes: KJX95170
   KEGG R02093

9. ATP:dUDP phosphotransferase (2.7.4.6)
   ATP(4-) + dUDP(3-) <=> ADP(3-) + dUTP(4-)  (cytosol)
   Genes: KJX95170
   KEGG R02331

10. ATP:dCDP phosphotransferase (2.7.4.6)
   ATP(4-) + dCDP(3-) <=> ADP(3-) + dCTP(4-)  (cytosol)
   Genes: KJX95170
   KEGG R02326

11. ATP:dTMP phosphotransferase (2.7.4.9|2.7.4.12)
   ATP(4-) + dTMP(2-) <=> ADP(3-) + dTDP(3-)  (cytosol)
   Genes: KJY02121
   KEGG R02094

12. dTDP phosphohydrolase (3.6.1.5)
   dTDP(3-) + H2O => dTMP(2-) + H+ + phosphate  (cytosol)
   Genes: KJX97824
   KEGG R02092

13. dCTP:uridine 5'-phosphotransferase (2.7.1.48)
   dCTP(4-) + uridine => dCDP(3-) + H+ + UMP(2-)  (cytosol)
   Genes: KJY02518
   KEGG R02327

14. UMP/CMP kinase (2.7.4.14|2.7.4.4)
   ATP(4-) + UMP(2-) => ADP(3-) + UDP(3-)  (cytosol)
   Genes: KJX95815
   KEGG R00158

15. 2'-Deoxyuridine 5'-diphosphate:oxidized-thioredoxin 2'-oxidoreductase (1.17.4.1)
   reduced thioredoxin + UDP(3-) => dUDP(3-) + H2O + oxidized thioredoxin  (cytosol)
   Genes: KJX99928
   KEGG R02018

16. NADPH:oxidized-thioredoxin oxidoreductase (1.8.1.9)
   NADPH(4-) + oxidized thioredoxin + H+ => NADP(3-) + reduced thioredoxin  (cytosol)
   Genes: KJY00192
   KEGG R02016

17. 2'-Deoxycytidine diphosphate:oxidized-thioredoxin 2'-oxidoreductase (1.17.4.1)
   CDP(3-) + reduced thioredoxin => dCDP(3-) + H2O + oxidized thioredoxin  (cytosol)
   Genes: KJX99928
   KEGG R02024

18. UDP phosphohydrolase (3.6.1.5|3.6.1.6)
   H2O + UDP(3-) => H+ + phosphate + UMP(2-)  (cytosol)
   Genes: KJX97824
   KEGG R00155

19. dCTP:cytidine 5'-phosphotransferase (2.7.1.48)
   cytidine + dCTP(4-) => CMP(2-) + dCDP(3-) + H+  (cytosol)
   Genes: KJY02518
   KEGG R02371

20. ATP:CMP phosphotransferase (2.7.4.14|2.7.4.25)
   ATP(4-) + CMP(2-) => ADP(3-) + CDP(3-)  (cytosol)
   Genes: KJX95815
   KEGG R00512

21. CDP phosphohydrolase (3.6.1.5)
   CDP(3-) + H2O => CMP(2-) + H+ + phosphate  (cytosol)
   Genes: KJX97824
   KEGG R00514

22. cytidine-5'-monophosphate phosphohydrolase (3.1.3.5|3.1.3.91)
   CMP(2-) + H2O => cytidine + phosphate  (cytosol)
   Genes: KJX94697
   KEGG R00511

23. ATP:cytidine 5'-phosphotransferase (2.7.1.48)
   ATP(4-) + cytidine => ADP(3-) + CMP(2-) + H+  (cytosol)
   Genes: KJY02518
   KEGG R00513

24. GTP:cytidine 5'-phosphotransferase (2.7.1.48)
   cytidine + GTP(4-) => CMP(2-) + GDP(3-) + H+  (cytosol)
   Genes: KJY02518
   KEGG R00517

25. dATP:cytidine 5'-phosphotransferase (2.7.1.48)
   cytidine + dATP(4-) => CMP(2-) + dADP(3-) + H+  (cytosol)
   Genes: KJY02518
   KEGG R01548

26. ITP:cytidine 5'-phosphotransferase (2.7.1.48)
   cytidine + ITP(4-) => CMP(2-) + H+ + IDP(3-)  (cytosol)
   Genes: KJY02518
   KEGG R00962

27. UTP:cytidine 5'-phosphotransferase (2.7.1.48)
   cytidine + UTP(4-) => CMP(2-) + H+ + UDP(3-)  (cytosol)
   Genes: KJY02518
   KEGG R00516

28. dUTP:cytidine 5'-phosphotransferase (2.7.1.48)
   cytidine + dUTP(4-) => CMP(2-) + dUDP(3-) + H+  (cytosol)
   Genes: KJY02518
   KEGG R02372

29. dGTP:cytidine 5'-phosphotransferase (2.7.1.48)
   cytidine + dGTP(4-) => CMP(2-) + dGDP(3-) + H+  (cytosol)
   Genes: KJY02518
   KEGG R02091

30. dTTP:cytidine 5'-phosphotransferase (2.7.1.48)
   cytidine + dTTP(4-) => CMP(2-) + dTDP(3-) + H+  (cytosol)
   Genes: KJY02518
   KEGG R02096

31. Cytidine aminohydrolase (3.5.4.5)
   cytidine + H2O + H+ => ammonium + uridine  (cytosol)
   Genes: KJX95260
   KEGG R01878

32. dGTP:uridine 5'-phosphotransferase (2.7.1.48)
   dGTP(4-) + uridine => dGDP(3-) + H+ + UMP(2-)  (cytosol)
   Genes: KJY02518
   KEGG R01880

33. UTP:uridine 5'-phosphotransferase (2.7.1.48)
   uridine + UTP(4-) => H+ + UDP(3-) + UMP(2-)  (cytosol)
   Genes: KJY02518
   KEGG R00967

34. dTTP:uridine 5'-phosphotransferase (2.7.1.48)
   dTTP(4-) + uridine => dTDP(3-) + H+ + UMP(2-)  (cytosol)
   Genes: KJY02518
   KEGG R02097

35. ITP:uridine 5'-phosphotransferase (2.7.1.48)
   ITP(4-) + uridine => H+ + IDP(3-) + UMP(2-)  (cytosol)
   Genes: KJY02518
   KEGG R00970

36. dATP:uridine 5'-phosphotransferase (2.7.1.48)
   dATP(4-) + uridine => dADP(3-) + H+ + UMP(2-)  (cytosol)
   Genes: KJY02518
   KEGG R01549

37. ATP:uridine 5'-phosphotransferase (2.7.1.48)
   ATP(4-) + uridine => ADP(3-) + H+ + UMP(2-)  (cytosol)
   Genes: KJY02518
   KEGG R00964

38. GTP:uridine 5'-phosphotransferase (2.7.1.48)
   GTP(4-) + uridine => GDP(3-) + H+ + UMP(2-)  (cytosol)
   Genes: KJY02518
   KEGG R00968

39. dUTP nucleotidohydrolase (3.6.1.9|3.6.1.19|3.6.1.23)
   dUTP(4-) + H2O => dUMP(2-) + H+ + diphosphate(3-)  (cytosol)
   Genes: KJX92076
   KEGG R02100

40. 5.10-Methylenetetrahydrofolate:dUMP C-methyltransferase (2.1.1.45)
   dUMP(2-) + (6R)-5,10-methylenetetrahydrofolate(2-) => dihydrofolate(2-) + dTMP(2-)  (cytosol)
   Genes: KJX93860
   KEGG R02101

41. dTTP nucleotidohydrolase (3.6.1.5)
   dTTP(4-) + H2O => dTDP(3-) + H+ + phosphate  (cytosol)
   Genes: KJX97824
   KEGG R02095

42. CDP phosphohydrolase (3.6.1.5)
   CTP(4-) + H2O => CDP(3-) + H+ + phosphate  (cytosol)
   Genes: KJX97824
   KEGG R00514

43. UTP phosphohydrolase (3.6.1.5|3.6.1.39)
   H2O + UTP(4-) => H+ + phosphate + UDP(3-)  (cytosol)
   Genes: KJX97824
   KEGG R00159

44. UTP:L-glutamine amido-ligase (ADP-forming) (6.3.4.2)
   ATP(4-) + L-glutamine zwitterion + H2O + UTP(4-) => ADP(3-) + CTP(4-) + L-glutamate + 2 H+ + phosphate  (cytosol)
   Genes: KJX96718
   KEGG R00573

45. ATP:UDP phosphotransferase (2.7.4.6)
   ATP(4-) + UDP(3-) <=> ADP(3-) + UTP(4-)  (mitochondrion)
   Genes: KJX95170
   KEGG R00156

46. uracil hydro-lyase (adding D-ribose 5-phosphate pseudouridine-5'-phosphate-forming) (4.2.1.70), EC 5.4.99.-, 5.4.99.25, 5.4.99.44, 5.4.99.45
   aldehydo-D-ribose 5-phosphate(2-) + uracil => H2O + pseudouridine 5'-phosphate(2-)  (cytosol)
   Genes: KJX94955
   KEGG R01055

47. HCO3-:L-glutamine amido-ligase (ADP-forming. carbamate-phosphorylating) (6.3.5.5)
   2 ATP(4-) + L-glutamine zwitterion + H2O + hydrogencarbonate => 2 ADP(3-) + carbamoyl phosphate(2-) + L-glutamate + 2 H+ + phosphate  (cytosol)
   Genes: KJY01315
   KEGG R00575

48. carbamoyl-phosphate:L-aspartate carbamoyltransferase (2.1.3.2)
   L-aspartate + carbamoyl phosphate(2-) => N-carbamoyl-L-aspartate(2-) + H+ + phosphate  (cytosol)
   Genes: KJY01315
   KEGG R01397

49. (S)-dihydroorotate amidohydrolase (3.5.2.3)
   N-carbamoyl-L-aspartate(2-) + H+ <=> (S)-dihydroorotate + H2O  (cytosol)
   Genes: KJY01747
   KEGG R01993

50. (S)-dihydroorotate:quinone oxidoreductase (1.3.5.2)
   (S)-dihydroorotate [cytosol] + ubiquinone-6 [mitochondrion] => orotate [cytosol] + ubiquinol-6 [mitochondrion]
   Genes: KJY01016
   KEGG R01868

51. (S)-dihydroorotate:quinone oxidoreductase (1.3.98.1)
   (S)-dihydroorotate + fumarate(2-) => orotate + succinate(2-)  (cytosol)
   Genes: KJY01016
   KEGG R01867

Genes: KJX99928, KJY01016, KJY00192, KJX93860, KJY01315, KJX95785, KJX99159, KJY02518, KJX95815, KJY02121, KJX95170, KJX94697, KJY01747, KJX95260, KJX92076, KJX97824, KJX94955, KJX96718